A KEGG organism pathway
Organism: Candidatus Johnevansia muelleri (Prokaryotes > Bacteria > other Gammaproteobacteria > Johnevansia)
Genes are placed on KEGG's reference pathway by orthology. The organism may not use every step.

[Genes]
- rpoB (CEM_087): DNA-directed RNA polymerase subunit beta [K03043; EC 2.7.7.6]
- rpoC (CEM_088): DNA-directed RNA polymerase subunit beta' [K03046; EC 2.7.7.6]
- rpoA (CEM_119): DNA-directed RNA polymerase subunit alpha [K03040; EC 2.7.7.6]
- rpoZ (CEM_247): DNA-directed RNA polymerase subunit omega [K03060; EC 2.7.7.6]

The pathway described above: RNA polymerase - Candidatus Johnevansia muelleri
KEGG pathway eme03020
Class: Genetic Information Processing > Transcription
